Organism: Miscanthus sinensis
Source: MapMan bin assignment (PLAZA 5.0)

Genes assigned to this bin (5):
Misin07G362100, Misin14G080200, Misin11G042500, Misin08G141300, Misin12G048100

MapMan bin: Lipid metabolism > fatty acid biosynthesis > plastidial fatty acid synthase (ptFAS) system > ketoacyl-ACP reductase (KAR)
Identifier: 5.1.4.4
Parent bin: Lipid metabolism > fatty acid biosynthesis > plastidial fatty acid synthase (ptFAS) system
